2509240.3 (emmamglass/ProbioticsAndWomensHealth): Sphingolipid metabolism
Organism: Blautia faecicola
4 reactions and 19 genes.
The model file names no subsystems; reactions are grouped by the subsystem or pathway that their identifiers have in BiGG, VMH, KEGG or MetaCyc, so a group may be only a fragment of its pathway.
The model names genes by KEGG entries, such as bpro:PMF13cell1_05166. These are probably homologs, not this organism's own genes.

- LacCer + H2O ⇌ alpha-D-Galactose + Glucocerebroside in the cytosol. R06099 (EC 3.2.1.23), encoded by bpro:PMF13cell1_05166 or bpro:PMF13cell1_00214 or grc:GI584_08315 or hlr:HALLA_21085 or anr:Ana3638_10325 or tsc:TSC_c19250 or pbk:Back11_57910 or ccel:CCDG5_0059 or lrs:PX52LOC_03356 or pri:PRIO_5423.
- Digalactosylceramide + H2O ⇌ Cerebroside + beta D-Galactose in the cytosol. Digalactosylceramide galactohydrolase (EC 3.2.1.22), encoded by bpro:PMF13cell1_01656 or rum:CK1_21840 or era:ERE_24710 or pxl:BS614_07785 or scc:Spico_1068 or tphg:FUT81_14755 or rum:CK1_15360.
- 5-acetamido-3,5-dideoxy-D-glycero-beta-D-galacto-non-2-ulopyranosonate + Cerebroside ⇌ GM4 + H2O in the cytosol. Acylneuraminyl hydrolase (EC 3.2.1.18), encoded by tpyo:X956_00875.
- Sulfatide + H2O ⇌ Sulfate + H+ + Cerebroside in the cytosol. Sulfatide sulfohydrolase (EC 3.1.6.1, 3.1.6.8), encoded by vir:X953_15095.

Genes: bpro:PMF13cell1_05166, bpro:PMF13cell1_00214, grc:GI584_08315, hlr:HALLA_21085, anr:Ana3638_10325, tsc:TSC_c19250, pbk:Back11_57910, ccel:CCDG5_0059, lrs:PX52LOC_03356, pri:PRIO_5423, bpro:PMF13cell1_01656, rum:CK1_21840, era:ERE_24710, pxl:BS614_07785, scc:Spico_1068, tphg:FUT81_14755, rum:CK1_15360, tpyo:X956_00875, vir:X953_15095